Pentose phosphate pathway in Aquisalinus flavus

Class: Carbohydrate degradation. Proteins placed by automatic annotation (unreviewed entries).

Sub-pathway: D-ribose 5-phosphate from D-ribulose 5-phosphate (non-oxidative stage)
Step 1 of 1: ribose-5-phosphate isomerase (EC 5.3.1.6). Genes: rpiA (GCM10011342_16160, A0A8J2Y3Q1)
  aldehydo-D-ribose 5-phosphate = D-ribulose 5-phosphate [RHEA:14657]

Sub-pathway: D-glyceraldehyde 3-phosphate and beta-D-fructose 6-phosphate from D-ribose 5-phosphate and D-xylulose 5-phosphate (non-oxidative stage)
Step 2 of 3: transaldolase (EC 2.2.1.2). Genes: tal (GCM10011342_02120, A0A8J2V1Z1)
  D-sedoheptulose 7-phosphate + D-glyceraldehyde 3-phosphate = D-erythrose 4-phosphate + beta-D-fructose 6-phosphate [RHEA:17053]

Sub-pathway: D-ribulose 5-phosphate from D-glucose 6-phosphate (oxidative stage)
Step 1 of 3: glucose-6-phosphate dehydrogenase (NADP(+)) (EC 1.1.1.49); glucose-6-phosphate dehydrogenase [NAD(P)(+)] (EC 1.1.1.363). Genes: zwf (GCM10011342_03550, A0A8J2V4L7)
  D-glucose 6-phosphate + NADP(+) = 6-phospho-D-glucono-1,5-lactone + NADPH + H(+) [RHEA:15841]
Step 2 of 3: 6-phosphogluconolactonase (EC 3.1.1.31). Genes: pgl (GCM10011342_03560, A0A8J2Y322)
  6-phospho-D-glucono-1,5-lactone + H2O = 6-phospho-D-gluconate + H(+) [RHEA:12556]

Not placed at a step:
Other members. Genes: GCM10011342_20240 (A0A8J2V7M5)
